# Chromatin organisation > post-translational histone modification > histone deacetylation > HD1 histone deacetylase family > class-I histone deacetylase activities > SNL-HDA19 histone deacetylase complex > associated component HDC1/Rxt3

Organism: Anthoceros agrestis
Source: MapMan bin assignment (PLAZA 5.0)

Genes assigned to this bin (1):
- AagrBONN_evm.TU.Sc2ySwM_228.5259

Identifier: 12.3.2.1.1.2.5
Parent bin: Chromatin organisation > post-translational histone modification > histone deacetylation > HD1 histone deacetylase family > class-I histone deacetylase activities > SNL-HDA19 histone deacetylase complex
